Organism: Marinactinospora thermotolerans DSM 45154. Proteins placed by automatic annotation (unreviewed entries).

Sub-pathway: sirohydrochlorin from precorrin-2
Step 1 of 1: precorrin-2 dehydrogenase (EC 1.3.1.76). Genes: SAMN02745673_04640 (A0A1T4T913)
  precorrin-2 + NAD(+) = sirohydrochlorin + NADH + 2 H(+) [RHEA:15613]

Pathway: siroheme biosynthesis (porphyrin-containing compound metabolism) in Marinactinospora thermotolerans DSM 45154.
